MapMan bin: Chromatin organisation > post-translational histone modification > histone phosphorylation
Species: Lotus japonicus
Database: MapMan bin assignment (PLAZA 5.0)
Identifier: 12.3.5
Parent bin: Chromatin organisation > post-translational histone modification
Child terms with annotated genes: Chromatin organisation > post-translational histone modification > histone phosphorylation > protein kinase (AURORA) (3); Chromatin organisation > post-translational histone modification > histone phosphorylation > protein kinase (MLK) (5); Chromatin organisation > post-translational histone modification > histone phosphorylation > protein kinase (Haspin) (1)

Chromatin organisation > post-translational histone modification > histone phosphorylation > protein kinase (AURORA) (3):
- Lj5g0026295
- Lj1g0006867
- Lj1g0025386

Chromatin organisation > post-translational histone modification > histone phosphorylation > protein kinase (MLK) (5):
- Lj3g0020234
- Lj5g0012422
- Lj1g0017424
- Lj1g0010812
- Lj1g0027863

Chromatin organisation > post-translational histone modification > histone phosphorylation > protein kinase (Haspin) (1):
Lj1g0008157
